Nucleotide excision repair - Francisella orientalis Toba 04
KEGG pathway fna03420
Organism: Francisella orientalis Toba 04 (Prokaryotes > Bacteria > other Gammaproteobacteria > Francisella)
Genes are placed on KEGG's reference pathway by orthology. The organism may not use every step.
Class: Genetic Information Processing > Replication and repair

[Genes]
- OOM_1253: excinuclease ABC, subunit A [K03701]
- OOM_1657: excinuclease ABC subunit B [K03702]
- OOM_1420: UvrABC system protein C [K03703]
- OOM_0613: DNA helicase II [K03657; EC 5.6.2.4]
- OOM_0995: DNA/RNA helicase supeorfamily I protein [K03657; EC 5.6.2.4]
- OOM_0604: DNA polymerase I [K02335; EC 2.7.7.7]
- OOM_0904: DNA ligase (NAD(+)) [K01972; EC 6.5.1.2]
